Cysteine and methionine metabolism in Cyanidioschyzon merolae strain 10D
Subsystem of Path2Models BMID000000141432, a genome-scale metabolic model of Cyanidioschyzon merolae strain 10D. It holds 39 reactions and 29 genes.
The model assigns no subsystems; reactions are grouped by the KEGG pathway of their KEGG reaction, so a group may be only a fragment of its pathway. Arrows are two-way because the pipeline did not curate directions.

1. L-serine hydro-lyase (adding homocysteine; L-cystathionine-forming) (MNXR1363_i), EC 4.2.1.22
   H2O + L-cystathionine dizwitterion <=> homocysteine zwitterion + L-serine  (intracellular)
   Genes: CYME_CMS037C [CMS037C]

2. L-cystathionine L-homocysteine-lyase (deaminating; pyruvate-forming) (MNXR1361_i), EC 4.4.1.8
   H2O + L-cystathionine dizwitterion <=> homocysteine zwitterion + NH4(+) + pyruvate  (intracellular)
   Genes: CYME_CMH121C [CMH121C]

3. 5-Methyltetrahydropteroyltri-L-glutamate:L-homocysteine S-methyltransferase (MNXR7613_i), EC 2.1.1.14
   homocysteine zwitterion + 5-methyltetrahydropteroyltri-L-glutamate(4-) <=> tetrahydropteroyltri-L-glutamate(4-) + L-methionine zwitterion  (intracellular)
   Genes: CYME_CMJ234C [CMJ234C]

4. R07396 (MNXR32571_i), EC 2.6.1.2, 2.6.1.42, 2.6.1.5, 2.6.1.57, 2.6.1.6, 2.6.1.73
   4-methylthio-2-oxobutanoate + L-glutamate <=> 2-oxoglutarate + L-methionine zwitterion  (intracellular)
   Genes: CYME_CMT533C [CMT533C]

5. L-cysteate:2-oxoglutarate aminotransferase (MNXR31786_i), EC 2.6.1.1
   2-oxoglutarate + L-cysteate(1-) <=> 3-sulfonatopyruvate(2-) + L-glutamate  (intracellular)
   Genes: CYME_CMC148C [CMC148C]

6. 3-sulfino-L-alanine:2-oxoglutarate aminotransferase (MNXR54915_i), EC 2.6.1.-, 2.6.1.1
   2-oxoglutarate + 3-sulfino-L-alanine <=> 3-sulfinyl-pyruvate + L-glutamate  (intracellular)
   Genes: CYME_CMC148C [CMC148C]

7. L-Cysteine:2-oxoglutarate aminotransferase (MNXR30967_i), EC 2.6.1.1, 2.6.1.3
   2-oxoglutarate + L-cysteine zwitterion <=> 3-mercaptopyruvate + L-glutamate  (intracellular)
   Genes: CYME_CMC148C [CMC148C]

8. L-cysteine:2-oxoglutarate aminotransferase (MNXR1357_i), EC 2.6.1.1
   2-oxoglutarate + L-cysteine zwitterion <=> 3-mercaptopyruvate + glutamate(1-)  (intracellular)
   Genes: CYME_CMC148C [CMC148C]

9. 3-Mercaptolactate:NAD+ oxidoreductase (MNXR31849_i), EC 1.1.1.27
   H(+) + NADH(2-) + 3-mercaptopyruvate <=> NAD(+) + 3-Mercaptolactate  (intracellular)
   Genes: CYME_CMA145C [CMA145C] or CYME_CMC188C [CMC188C] or CYME_CMI306C [CMI306C] or CYME_CMJ002C [CMJ002C] or CYME_CMK006C [CMK006C]

10. L-Homoserine:NAD+ oxidoreductase (MNXR3044_i), EC 1.1.1.3
   H(+) + NADH(2-) + L-aspartate 4-semialdehyde <=> L-homoserine zwitterion + NAD(+)  (intracellular)
   Genes: CYME_CMN129C [CMN129C]

11. L-homoserine:NADP+ oxidoreductase (MNXR3045_i), EC 1.1.1.3
   H(+) + L-aspartate 4-semialdehyde + NADPH <=> L-homoserine zwitterion + NADP(+)  (intracellular)
   Genes: CYME_CMN129C [CMN129C]

12. L-Aspartate-4-semialdehyde:NADP+ oxidoreductase (phosphorylating) (MNXR832_i), EC 1.2.1.11
   H(+) + 4-phosphonato-L-aspartic acid(2-) + NADPH <=> L-aspartate 4-semialdehyde + NADP(+) + phosphate  (intracellular)
   Genes: CYME_CMG123C [CMG123C]

13. N-Formyl-L-methionine amidohydrolase (MNXR7341_i), EC 3.5.1.31
   H2O + N-formyl-L-methioninate <=> formate + L-methionine zwitterion  (intracellular)
   Genes: CYME_CME111C [CME111C]

14. 1,2-dihydroxy-5-(methylthio)pent-1-en-3-one:oxygen oxidoreductase (formate-forming) (MNXR57228_i), EC 1.13.11.54
   H(+) + 4-methylthio-2-oxobutanoate + formate <=> dioxygen + 1,2-dihydroxy-3-keto-5-methylthiopentene  (intracellular)
   Genes: CYME_CMQ369C [CMQ369C]

15. 1,2-dihydroxy-5-(methylthio)pent-1-en-3-one:oxygen oxidoreductase (formate- and CO-forming) (MNXR60401_i), EC 1.13.11.53
   H(+) + dioxygen + 1,2-dihydroxy-3-keto-5-methylthiopentene <=> H(+) + 3-(methylthio)propionate + carbon monoxide(1+) + formate  (intracellular)
   Genes: CYME_CMQ369C [CMQ369C]

16. L-Methionine:oxygen oxidoreductase (deaminating) (MNXR10201_i), EC 1.4.3.2
   H2O + dioxygen + L-methionine zwitterion <=> NH4(+) + hydrogen peroxide + 4-methylthio-2-oxobutanoate  (intracellular)
   Genes: CYME_CMT533C [CMT533C]

17. L-cystathionine cysteine-lyase (deaminating; 2-oxobutanoate-forming) (MNXR1358_i), EC 4.4.1.1
   H2O + L-cystathionine dizwitterion <=> NH4(+) + 2-oxobutanoate + L-cysteine zwitterion  (intracellular)
   Genes: CYME_CMT389C [CMT389C]

18. O-Succinyl-L-homoserine succinate-lyase (deaminating; 2-oxobutanoate-forming) (MNXR4845_i), EC 2.5.1.48, 4.2.99.9
   H(+) + H2O + O-succinyl-L-homoserinate(1-) <=> 2 H(+) + NH4(+) + 2-oxobutanoate + succinate(2-)  (intracellular)
   Genes: CYME_CMF156C [CMF156C]

19. L-Cystine L-Cysteine-lyase (deaminating) (MNXR1351_i), EC 4.4.1.1, 4.4.1.8
   H2O + L-cystine zwitterion <=> NH4(+) + pyruvate + 3-disulfanyl-L-alanine zwitterion  (intracellular)
   Genes: CYME_CMH121C [CMH121C] or CYME_CMT389C [CMT389C]

20. L-Cysteine hydrogen-sulfide-lyase (deaminating; pyruvate-forming) (MNXR32753_i), EC 4.1.99.1, 4.4.1.1, 4.4.1.8
   H2O + L-cysteine zwitterion <=> H(+) + NH4(+) + pyruvate + hydrogen sulfide  (intracellular)
   Genes: CYME_CMH121C [CMH121C] or CYME_CMT389C [CMT389C]

21. O4-succinyl-L-homoserine:hydrogen sulfide S-(3-amino-3-carboxypropyl)transferase (MNXR32404_i), EC 2.5.1.-, 2.5.1.48, 4.2.99.9
   O-succinyl-L-homoserinate(1-) + hydrogen sulfide <=> homocysteine zwitterion + succinate(2-)  (intracellular)
   Genes: CYME_CMF156C [CMF156C]

22. S-Adenosyl-L-homocysteine hydrolase (MNXR578_i), EC 3.3.1.1
   S-adenosyl-L-homocysteine + H2O <=> homocysteine zwitterion + adenosine  (intracellular)
   Genes: CYME_CMB157C [CMB157C]

23. O-acetyl-L-homoserine acetate-lyase (L-homocysteine forming) (MNXR14935_i), EC 2.5.1.49
   H(+) + thioredoxin + trioxidosulfanidosulfate(1-) + O-acetyl-L-homoserine zwitterion <=> homocysteine zwitterion + thioredoxin disulfide + acetate + HSO(3)(-)  (intracellular)
   Genes: CYME_CMF156C [CMF156C]

24. O3-acetyl-L-serine:hydrogen-sulfide 2-amino-2-carboxyethyltransferase (MNXR30965_i), EC 2.5.1.47, 2.5.1.49, 2.5.1.65, 4.2.99.8
   acetate + L-cysteine zwitterion <=> O-acetyl-L-serine zwitterion + hydrogen sulfide  (intracellular)
   Genes: CYME_CMH036C [CMH036C] or CYME_CMT313C [CMT313C]

25. acetyl-CoA:L-serine O-acetyltransferase (MNXR4808_i), EC 2.3.1.30
   CoA + O-acetyl-L-serine zwitterion <=> acetyl-CoA(4-) + L-serine  (intracellular)
   Genes: CYME_CMA007C [CMA007C] or CYME_CMI299C [CMI299C]

26. O-acetyl-L-homoserine:hydrogen sulfide S-(3-amino-3-carboxypropyl)transferase (MNXR30666_i), EC 2.5.1.49, 4.2.99.10, 4.2.99.8
   O-acetyl-L-homoserine zwitterion + hydrogen sulfide <=> homocysteine zwitterion + acetate  (intracellular)
   Genes: CYME_CMF156C [CMF156C]

27. O-Acetyl-L-homoserine succinate-lyase (adding cysteine) (MNXR3488_i), EC 2.5.1.48, 2.5.1.49, 4.2.99.9
   H(+) + acetate + L-cystathionine dizwitterion <=> L-cysteine zwitterion + O-acetyl-L-homoserine zwitterion  (intracellular)
   Genes: CYME_CMF156C [CMF156C]

28. O-Succinyl-L-homoserine succinate-lyase (adding cysteine) (MNXR4843_i), EC 2.5.1.48, 4.2.99.9
   H(+) + succinate(2-) + L-cystathionine dizwitterion <=> L-cysteine zwitterion + O-succinyl-L-homoserinate(1-)  (intracellular)
   Genes: CYME_CMF156C [CMF156C]

29. S-Adenosyl-L-methionine:L-homocysteine S-methyltransferase (MNXR2929_i), EC 2.1.1.-, 2.1.1.10
   H(+) + S-adenosyl-L-homocysteine + L-methionine zwitterion <=> homocysteine zwitterion + S-adenosyl-L-methionine  (intracellular)
   Genes: CYME_CMJ234C [CMJ234C]

30. S-adenosyl-L-methionine methylthioadenosine-lyase (1-aminocyclopropane-1-carboxylate-forming) (MNXR5646_i), EC 4.4.1.14
   H(+) + 1-aminocyclopropanecarboxylic acid zwitterion + 5'-S-methyl-5'-thioadenosine <=> S-adenosyl-L-methionine  (intracellular)
   Genes: CYME_CMS398C [CMS398C]

31. S-adenosyl-L-methionine carboxy-lyase [(5-deoxy-5-adenosyl)(3-aminopropyl)methylsulfonium-forming] (MNXR484_i), EC 4.1.1.50
   H(+) + S-adenosyl-L-methionine <=> CO(2) + S-adenosylmethioninaminium  (intracellular)
   Genes: CYME_CMO012C [CMO012C]

32. S-adenosylmethioninamine:putrescine 3-aminopropyltransferase (MNXR4892_i), EC 2.5.1.16
   H(+) + spermidine(3+) + 5'-S-methyl-5'-thioadenosine <=> putrescine + S-adenosylmethioninaminium  (intracellular)
   Genes: CYME_CMP329C [CMP329C] or CYME_CMR256C [CMR256C]

33. S-adenosylmethioninamine:spermidine 3-aminopropyltransferase (MNXR4895_i), EC 2.5.1.16, 2.5.1.22
   H(+) + 5'-S-methyl-5'-thioadenosine + spermine(4+) <=> spermidine(3+) + S-adenosylmethioninaminium  (intracellular)
   Genes: CYME_CMP329C [CMP329C] or CYME_CMR256C [CMR256C]

34. ATP:L-methionine S-adenosyltransferase (MNXR3487_i), EC 2.5.1.6
   H2O + ATP + L-methionine zwitterion <=> diphosphate(3-) + S-adenosyl-L-methionine + phosphate  (intracellular)
   Genes: CYME_CMN227C [CMN227C]

35. S-Adenosyl-L-methionine:DNA (cytosine-5-)-methyltransferase (MNXR59724_i), EC 2.1.1.37
   H(+) + a DNA 5-methylcytosine + S-adenosyl-L-homocysteine <=> DNA-Cytosines + S-adenosyl-L-methionine  (intracellular)
   Genes: CYME_CMR026C [CMR026C]

36. 5-Methyltetrahydrofolate:L-homocysteine S-methyltransferase (MNXR3495_i), EC 2.1.1.13, 2.1.1.14
   L-methionine zwitterion + (6S)-5,6,7,8-tetrahydrofolate <=> homocysteine zwitterion + 5-methyltetrahydrofolate(2-)  (intracellular)
   Genes: CYME_CMJ234C [CMJ234C]

37. Trimethylaminoacetate:L-homosysteine S-methyltransferase (MNXR949_i), EC 2.1.1.5
   homocysteine zwitterion + betaine <=> N,N-dimethylglycine zwitterion + L-methionine zwitterion  (intracellular)
   Genes: CYME_CMJ234C [CMJ234C]

38. ATP:L-aspartate 4-phosphotransferase (MNXR861_i), EC 2.7.2.4
   ATP + L-aspartate(1-) <=> 4-phosphonato-L-aspartic acid(2-) + ADP  (intracellular)
   Genes: CYME_CMJ016C [CMJ016C] or CYME_CMN129C [CMN129C]

39. S-methyl-5-thio-D-ribulose-1-phosphate hydro-lyase (MNXR3469_i), EC 4.2.1.109
   H2O + 5-(methylsulfanyl)-2,3-dioxopentyl phosphate(2-) <=> S-methyl-5-thio-D-ribulose 1-phosphate(2-)  (intracellular)
   Genes: CYME_CMM212C [CMM212C]